Pyrimidine biosynthesis in Thermosulfuriphilus ammonigenes ST65

Genome GCF_011207455.1 (Thermodesulfobacteriota); 9 of 10 orthologous groups present.

- PyrB, Asparta (COG0540; Hte carbamoyltransferase, catalytic subunit): G4V39_RS04830 (WP_166031855.1, 314 aa)
- AllB, Dihydroorotase (COG0044; EC 3.5.2.3): G4V39_RS04835 (WP_166031856.1, 424 aa)
  (S)-dihydroorotate + H2O = N-carbamoyl-L-aspartate + H(+)
- PyrD, Dihydroorotate dehydrogenase (COG0167; EC 1.3.5.2): G4V39_RS04690 (WP_210412184.1, 302 aa)
  (S)-dihydroorotate + a quinone = orotate + a quinol
- PyrE, Orotate phosphoribosyltransferase (COG0461; EC 2.4.2.10): G4V39_RS08685 (WP_166032560.1, 188 aa)
  orotidine 5'-phosphate + diphosphate = orotate + 5-phospho-alpha-D-ribose 1-diphosphate
- PyrF, Orotidine-5'-phosphate decarboxylase (COG0284; EC 4.1.1.23): G4V39_RS07145 (WP_166032270.1, 241 aa)
  orotidine 5'-phosphate + H(+) = UMP + CO2
- Adk, Adenylate kinase (COG0563; EC 2.7.4.3): G4V39_RS00330 (WP_166031028.1, 213 aa), G4V39_RS03045 (WP_166031540.1, 213 aa)
  AMP + ATP = 2 ADP
- PyrH, Uridylate kinase (COG0528; EC 2.7.4.22): G4V39_RS08055 (WP_246169803.1, 243 aa)
  UMP + ATP = UDP + ADP
- Ndk, Nucleoside diphosphate kinase (COG0105; EC 2.7.4.6): G4V39_RS04380 (WP_166031780.1, 140 aa)
  (1) a ribonucleoside 5'-diphosphate + ATP = a ribonucleoside 5'-triphosphate + ADP. (2) a 2'-deoxyribonucleoside 5'-diphosphate + ATP = a 2'-deoxyribonucleoside 5'-triphosphate + ADP
- PyrG, CTP synthase (UTP-ammonia lyase) (COG0504; EC 6.3.4.2): G4V39_RS09670 (WP_166032738.1, 559 aa)
  UTP + L-glutamine + ATP + H2O = CTP + L-glutamate + ADP + phosphate + 2 H(+)
Not found in this genome: PyrC (COG0418)
